Regulon: Bradi2g27920 targets (part 1 of 2)
Species: Brachypodium distachyon
Database: PlantRegMap
Method: promoter scan with the factor's binding motif, no further support

Genes with the motif in their promoter (2307):
Bradi3g00507, Bradi4g33650, Bradi1g78170, Bradi3g52807, Bradi2g62092, Bradi3g53107, Bradi4g05550, Bradi5g14713, Bradi1g71180, Bradi1g45170, Bradi1g52720, Bradi3g60140, Bradi3g07965, Bradi1g30667, Bradi4g09948, Bradi1g14050, Bradi3g05600, Bradi5g06695, Bradi1g22545, Bradi1g33846, Bradi4g36470, Bradi1g10281, Bradi5g07810, Bradi4g44562, Bradi3g39062,
Bradi4g13693, Bradi5g01037, Bradi2g02910, Bradi1g02185, Bradi4g06063, Bradi2g26145, Bradi2g25960, Bradi4g41310, Bradi1g56374, Bradi5g00407, Bradi5g08277, Bradi3g03188, Bradi2g03820, Bradi1g69136, Bradi2g15157, Bradi3g27071, Bradi1g37540, Bradi4g45531, Bradi3g50090, Bradi4g40340, Bradi2g10220, Bradi1g29083, Bradi4g25482, Bradi4g40810, Bradi1g49202,
Bradi4g26070, Bradi4g24220, Bradi3g19616, Bradi2g08410, Bradi2g16550, Bradi1g17538, Bradi4g30771, Bradi5g03666, Bradi2g28296, Bradi5g24415, Bradi4g42700, Bradi3g03210, Bradi3g43170, Bradi1g56086, Bradi3g13580, Bradi3g57520, Bradi1g09816, Bradi3g06860, Bradi4g24378, Bradi3g45402, Bradi4g14761, Bradi1g46290, Bradi4g05960, Bradi4g01570, Bradi3g50780,
Bradi4g14028, Bradi4g22615, Bradi4g31350, Bradi2g14640, Bradi2g48200, Bradi1g05210, Bradi1g74200, Bradi3g27110, Bradi1g01640, Bradi2g45700, Bradi3g57496, Bradi3g59713, Bradi5g08853, Bradi3g56120, Bradi1g76630, Bradi1g16920, Bradi4g07810, Bradi3g08450, Bradi3g04140, Bradi1g36690, Bradi3g15820, Bradi2g23761, Bradi2g37280, Bradi2g06390, Bradi1g11330,
Bradi1g26640, Bradi1g00960, Bradi1g26260, Bradi1g70653, Bradi5g07920, Bradi4g42550, Bradi1g46020, Bradi1g13827, Bradi4g28627, Bradi2g42137, Bradi5g27065, Bradi4g41240, Bradi1g37544, Bradi2g30530, Bradi5g20950, Bradi4g39526, Bradi2g60554, Bradi4g06230, Bradi1g13920, Bradi5g23285, Bradi4g07935, Bradi1g03400, Bradi2g56938, Bradi3g13410, Bradi3g48970,
Bradi1g78370, Bradi3g49600, Bradi3g42730, Bradi4g05350, Bradi3g26410, Bradi3g01116, Bradi3g05945, Bradi3g27210, Bradi1g43040, Bradi1g46720, Bradi1g03196, Bradi5g15602, Bradi1g63780, Bradi1g14620, Bradi4g35680, Bradi1g66740, Bradi4g40327, Bradi2g20590, Bradi4g34490, Bradi1g31630, Bradi5g26835, Bradi5g24630, Bradi2g17213, Bradi3g36470, Bradi1g01350,
Bradi4g44870, Bradi2g16310, Bradi5g10930, Bradi2g14881, Bradi5g14045, Bradi4g03700, Bradi1g31491, Bradi1g51790, Bradi4g38090, Bradi4g30960, Bradi2g03597, Bradi1g08580, Bradi1g31170, Bradi1g29800, Bradi1g02130, Bradi2g24690, Bradi3g29590, Bradi2g06467, Bradi4g25797, Bradi2g09300, Bradi3g51590, Bradi1g29720, Bradi3g55317, Bradi3g49040, Bradi4g28400,
Bradi1g06997, Bradi4g02970, Bradi1g14740, Bradi5g01193, Bradi1g18565, Bradi1g60875, Bradi1g05390, Bradi1g26500, Bradi3g37090, Bradi1g56823, Bradi2g03631, Bradi4g25047, Bradi1g24690, Bradi3g33850, Bradi3g61050, Bradi2g12053, Bradi1g02306, Bradi2g61247, Bradi1g57137, Bradi3g51182, Bradi1g24796, Bradi1g14030, Bradi2g01106, Bradi4g32100, Bradi4g05490,
Bradi1g67980, Bradi5g04617, Bradi3g29930, Bradi3g10802, Bradi5g23010, Bradi3g08680, Bradi1g46400, Bradi4g04656, Bradi1g73877, Bradi3g15802, Bradi3g51550, Bradi2g40625, Bradi4g18368, Bradi3g18451, Bradi3g42370, Bradi1g58050, Bradi3g10941, Bradi5g21560, Bradi2g01600, Bradi4g11060, Bradi3g30712, Bradi1g56735, Bradi4g26240, Bradi2g00960, Bradi4g04640,
Bradi4g04657, Bradi3g49120, Bradi41430s00100, Bradi1g00920, Bradi2g39895, Bradi1g50732, Bradi1g45354, Bradi4g08522, Bradi5g20098, Bradi4g23423, Bradi4g06250, Bradi4g42627, Bradi3g51610, Bradi2g01248, Bradi4g37923, Bradi1g74109, Bradi2g26566, Bradi3g27977, Bradi3g29940, Bradi3g15660, Bradi3g35347, Bradi3g04061, Bradi2g27886, Bradi3g01817, Bradi5g13000,
Bradi3g29112, Bradi1g73860, Bradi1g00625, Bradi4g06137, Bradi2g27790, Bradi1g44700, Bradi1g31940, Bradi1g73883, Bradi3g21565, Bradi3g02700, Bradi5g20461, Bradi1g49136, Bradi5g10967, Bradi1g14505, Bradi3g00500, Bradi2g11250, Bradi1g00785, Bradi4g06275, Bradi5g10885, Bradi2g14750, Bradi1g03100, Bradi1g48230, Bradi1g06882, Bradi3g22420, Bradi2g23134,
Bradi1g56960, Bradi5g22890, Bradi1g10017, Bradi4g05479, Bradi1g43196, Bradi2g21270, Bradi3g26925, Bradi4g38510, Bradi2g20490, Bradi1g59641, Bradi1g74940, Bradi1g63805, Bradi3g17710, Bradi4g16480, Bradi1g32287, Bradi3g05977, Bradi2g62641, Bradi1g76760, Bradi1g57222, Bradi4g40054, Bradi2g22795, Bradi1g55492, Bradi1g23740, Bradi1g65590, Bradi2g32240,
Bradi1g72250, Bradi1g63410, Bradi3g10350, Bradi4g36880, Bradi4g04775, Bradi1g78063, Bradi2g01238, Bradi3g38003, Bradi4g10338, Bradi3g54259, Bradi5g15210, Bradi1g70990, Bradi3g17511, Bradi5g10600, Bradi4g43390, Bradi3g28513, Bradi2g08380, Bradi1g26330, Bradi2g51896, Bradi1g11010, Bradi3g22307, Bradi3g11005, Bradi4g06590, Bradi4g19207, Bradi5g16896,
Bradi4g36327, Bradi4g02825, Bradi1g51757, Bradi1g72070, Bradi1g41947, Bradi3g42633, Bradi5g16780, Bradi1g59910, Bradi1g20570, Bradi2g27197, Bradi2g13823, Bradi1g33290, Bradi2g28091, Bradi2g50810, Bradi1g04229, Bradi2g47200, Bradi5g01257, Bradi5g03644, Bradi3g22765, Bradi4g11614, Bradi4g14714, Bradi3g44230, Bradi2g41330, Bradi1g24431, Bradi1g77980,
Bradi1g56546, Bradi2g35140, Bradi1g19740, Bradi4g25090, Bradi4g23140, Bradi4g07945, Bradi1g69400, Bradi4g13864, Bradi5g27560, Bradi2g00430, Bradi3g21220, Bradi1g68230, Bradi1g41871, Bradi2g13426, Bradi2g12870, Bradi1g45970, Bradi2g39006, Bradi1g04245, Bradi3g44280, Bradi3g09977, Bradi1g11110, Bradi4g09997, Bradi4g42930, Bradi2g09570, Bradi2g42620,
Bradi3g28082, Bradi5g10277, Bradi4g41616, Bradi2g23300, Bradi2g19997, Bradi1g04286, Bradi4g11715, Bradi3g10937, Bradi2g00443, Bradi4g38720, Bradi3g19850, Bradi1g55820, Bradi3g34616, Bradi3g37171, Bradi4g39680, Bradi5g08624, Bradi4g39174, Bradi2g09170, Bradi2g57060, Bradi2g33205, Bradi1g23836, Bradi1g00580, Bradi3g30580, Bradi1g01334, Bradi2g06430,
Bradi1g36120, Bradi3g07242, Bradi3g18330, Bradi2g57783, Bradi1g71624, Bradi3g01143, Bradi2g00780, Bradi2g46080, Bradi4g10105, Bradi2g04628, Bradi1g67750, Bradi5g20510, Bradi1g69490, Bradi1g20660, Bradi3g60391, Bradi2g05107, Bradi4g26437, Bradi3g05360, Bradi1g72517, Bradi4g30485, Bradi1g28300, Bradi4g44448, Bradi2g34775, Bradi3g48580, Bradi4g24807,
Bradi3g09734, Bradi4g38660, Bradi1g67030, Bradi1g66533, Bradi1g14340, Bradi5g03171, Bradi1g58102, Bradi3g37100, Bradi3g55040, Bradi4g16510, Bradi1g35190, Bradi4g01940, Bradi5g24640, Bradi5g12417, Bradi4g40580, Bradi4g37575, Bradi1g06222, Bradi4g37500, Bradi3g21093, Bradi2g07823, Bradi1g62380, Bradi3g32715, Bradi4g19043, Bradi3g43306, Bradi4g01170,
Bradi3g49915, Bradi2g27174, Bradi1g63003, Bradi3g45434, Bradi2g05160, Bradi3g38690, Bradi1g12560, Bradi2g24831, Bradi4g08997, Bradi4g10074, Bradi2g55560, Bradi2g43140, Bradi4g40920, Bradi4g02367, Bradi2g58742, Bradi1g64649, Bradi3g45170, Bradi1g65432, Bradi5g26110, Bradi3g60480, Bradi3g29504, Bradi3g09452, Bradi1g36242, Bradi4g12214, Bradi4g31092,
Bradi2g01180, Bradi1g02137, Bradi2g60620, Bradi3g19042, Bradi3g14035, Bradi5g13435, Bradi3g10990, Bradi1g64870, Bradi3g03192, Bradi1g48850, Bradi3g00980, Bradi1g46543, Bradi2g51195, Bradi4g13504, Bradi1g27070, Bradi2g25755, Bradi1g66258, Bradi3g06067, Bradi1g18750, Bradi5g15767, Bradi2g42160, Bradi4g41890, Bradi4g26330, Bradi3g16700, Bradi2g61370,
Bradi4g23585, Bradi1g70657, Bradi3g43570, Bradi3g28907, Bradi3g46210, Bradi4g26275, Bradi4g11121, Bradi1g28680, Bradi3g29240, Bradi4g11441, Bradi3g59070, Bradi1g11890, Bradi1g69860, Bradi2g17400, Bradi2g37500, Bradi1g58592, Bradi2g40139, Bradi1g47700, Bradi4g02130, Bradi1g49230, Bradi2g28143, Bradi3g19727, Bradi4g12868, Bradi4g00340, Bradi1g24467,
Bradi3g41661, Bradi1g59940, Bradi1g05162, Bradi2g19805, Bradi5g05162, Bradi1g60770, Bradi1g15070, Bradi5g03624, Bradi2g55692, Bradi3g22140, Bradi4g27797, Bradi1g52000, Bradi1g49220, Bradi3g21520, Bradi4g42760, Bradi1g45940, Bradi3g47936, Bradi2g16875, Bradi2g01112, Bradi1g73096, Bradi5g27360, Bradi5g16700, Bradi2g29227, Bradi1g66090, Bradi4g08110,
Bradi2g33263, Bradi1g68912, Bradi2g36850, Bradi1g70312, Bradi1g73576, Bradi4g44990, Bradi4g39742, Bradi2g05777, Bradi1g51807, Bradi2g23470, Bradi4g22520, Bradi2g24106, Bradi1g39110, Bradi5g25140, Bradi1g36812, Bradi3g09950, Bradi4g24400, Bradi4g43050, Bradi2g25455, Bradi1g33630, Bradi1g06580, Bradi3g36270, Bradi1g60720, Bradi1g31460, Bradi4g41480,
Bradi1g48982, Bradi4g37203, Bradi4g42646, Bradi5g20456, Bradi3g53290, Bradi2g09980, Bradi1g17410, Bradi4g38860, Bradi3g39360, Bradi4g39227, Bradi1g19781, Bradi4g34924, Bradi1g52040, Bradi4g02535, Bradi5g23020, Bradi4g17233, Bradi4g17381, Bradi2g38890, Bradi3g59830, Bradi1g49306, Bradi2g01010, Bradi2g01090, Bradi3g53530, Bradi2g11288, Bradi2g08585,
Bradi1g30377, Bradi2g15855, Bradi4g13813, Bradi3g03710, Bradi1g56704, Bradi2g01726, Bradi2g14890, Bradi4g43900, Bradi1g30980, Bradi2g30190, Bradi3g23345, Bradi1g46224, Bradi2g18943, Bradi2g16500, Bradi4g07957, Bradi2g00340, Bradi1g47340, Bradi5g14720, Bradi4g30330, Bradi2g58730, Bradi4g41150, Bradi4g30430, Bradi4g35490, Bradi4g08070, Bradi5g03510,
Bradi4g09291, Bradi1g64740, Bradi4g24707, Bradi2g54260, Bradi5g25920, Bradi5g03651, Bradi1g69230, Bradi4g09306, Bradi1g69927, Bradi3g03180, Bradi1g74730, Bradi3g51389, Bradi4g30470, Bradi3g02067, Bradi1g14320, Bradi3g43411, Bradi3g41140, Bradi3g10773, Bradi2g57887, Bradi3g05112, Bradi2g34200, Bradi1g64200, Bradi1g60460, Bradi3g19893, Bradi1g32610,
Bradi3g36437, Bradi3g57252, Bradi1g34162, Bradi2g42280, Bradi3g54500, Bradi5g13870, Bradi1g42320, Bradi5g01863, Bradi2g35750, Bradi1g72310, Bradi2g26515, Bradi4g18304, Bradi3g06917, Bradi4g36230, Bradi1g60692, Bradi4g21832, Bradi2g51060, Bradi2g04950, Bradi2g26440, Bradi5g03370, Bradi1g15370, Bradi2g08820, Bradi4g12610, Bradi4g38575, Bradi3g03280,
Bradi2g33475, Bradi4g26317, Bradi4g32910, Bradi2g31953, Bradi2g14375, Bradi3g51392, Bradi4g06520, Bradi4g29281, Bradi5g08990, Bradi1g45864, Bradi5g24917, Bradi3g59270, Bradi2g58000, Bradi1g26020, Bradi4g36360, Bradi3g11990, Bradi2g34501, Bradi1g68020, Bradi5g19373, Bradi4g35100, Bradi1g01990, Bradi3g44143, Bradi3g22560, Bradi1g35500, Bradi1g75550,
Bradi1g29279, Bradi1g29260, Bradi2g59720, Bradi2g17646, Bradi4g30260, Bradi4g40280, Bradi2g51410, Bradi4g06720, Bradi2g37780, Bradi1g21250, Bradi1g51680, Bradi1g31357, Bradi1g03450, Bradi2g57558, Bradi3g00374, Bradi3g09534, Bradi4g35204, Bradi3g04026, Bradi5g01381, Bradi1g63470, Bradi3g34765, Bradi3g53882, Bradi1g08745, Bradi3g02932, Bradi3g47985,
Bradi1g16880, Bradi3g01427, Bradi4g28334, Bradi1g44530, Bradi3g43130, Bradi1g13640, Bradi1g52125, Bradi1g28780, Bradi5g12865, Bradi3g44863, Bradi4g06873, Bradi1g22187, Bradi4g41420, Bradi3g47417, Bradi1g40235, Bradi1g57990, Bradi4g10064, Bradi4g43700, Bradi4g10180, Bradi1g04641, Bradi4g23935, Bradi3g40720, Bradi1g17360, Bradi4g37195, Bradi1g12701,
Bradi1g75285, Bradi5g17281, Bradi4g10367, Bradi1g65890, Bradi5g13724, Bradi3g51170, Bradi2g47840, Bradi2g08655, Bradi3g14600, Bradi2g34587, Bradi3g10530, Bradi5g07357, Bradi2g36893, Bradi1g08847, Bradi3g34495, Bradi4g20817, Bradi2g20606, Bradi5g12205, Bradi2g44700, Bradi2g08980, Bradi4g23963, Bradi2g13430, Bradi3g14943, Bradi5g07650, Bradi2g05890,
Bradi3g12690, Bradi5g22083, Bradi4g15781, Bradi2g00760, Bradi2g06280, Bradi1g30580, Bradi3g43530, Bradi3g37480, Bradi3g21370, Bradi3g10230, Bradi3g13270, Bradi5g21920, Bradi5g27570, Bradi5g24590, Bradi3g59577, Bradi3g57060, Bradi3g57190, Bradi2g22540, Bradi4g44941, Bradi1g23750, Bradi2g01698, Bradi3g12950, Bradi3g32860, Bradi1g08530, Bradi2g12343,
Bradi5g26017, Bradi5g05900, Bradi2g44280, Bradi5g06554, Bradi1g67700, Bradi1g09980, Bradi1g44600, Bradi5g26880, Bradi2g41580, Bradi3g40170, Bradi3g32580, Bradi5g25010, Bradi3g14317, Bradi3g40527, Bradi4g20215, Bradi2g57330, Bradi3g06566, Bradi1g37790, Bradi1g67540, Bradi2g12001, Bradi2g23628, Bradi1g54139, Bradi3g29730, Bradi2g10056, Bradi3g38296,
Bradi3g03570, Bradi4g07190, Bradi3g47190, Bradi2g62140, Bradi4g05817, Bradi4g16136, Bradi3g36174, Bradi1g18700, Bradi1g23192, Bradi2g11652, Bradi3g18070, Bradi3g09690, Bradi1g53482, Bradi2g60252, Bradi2g54450, Bradi2g41910, Bradi2g03710, Bradi5g03127, Bradi5g04100, Bradi2g16920, Bradi4g37870, Bradi1g52250, Bradi4g35570, Bradi1g60120, Bradi4g37140,
Bradi1g45270, Bradi1g20190, Bradi2g53430, Bradi1g67975, Bradi4g09180, Bradi1g65501, Bradi1g19950, Bradi3g00932, Bradi2g13157, Bradi5g15832, Bradi1g46891, Bradi1g08690, Bradi5g08945, Bradi1g01700, Bradi2g16740, Bradi5g15710, Bradi5g13128, Bradi4g24731, Bradi5g12360, Bradi4g13226, Bradi2g41941, Bradi4g37430, Bradi1g63495, Bradi5g02745, Bradi1g38040,
Bradi1g05122, Bradi1g53660, Bradi5g22230, Bradi3g43205, Bradi3g05113, Bradi3g30721, Bradi5g01720, Bradi2g43084, Bradi1g58040, Bradi2g60970, Bradi1g26730, Bradi1g19720, Bradi4g12879, Bradi1g05270, Bradi4g02786, Bradi3g45677, Bradi4g05074, Bradi3g10422, Bradi1g43650, Bradi3g37745, Bradi1g42180, Bradi1g27060, Bradi4g27970, Bradi5g23000, Bradi1g53150,
Bradi2g38737, Bradi5g03075, Bradi1g39363, Bradi4g28150, Bradi1g55630, Bradi2g62091, Bradi1g08840, Bradi4g37720, Bradi4g42422, Bradi5g21330, Bradi3g18312, Bradi3g33930, Bradi1g30225, Bradi2g10900, Bradi2g05226, Bradi1g64597, Bradi4g21680, Bradi3g13130, Bradi2g17020, Bradi5g08840, Bradi2g34000, Bradi3g00377, Bradi1g48595, Bradi1g72445, Bradi2g01692,
Bradi2g10662, Bradi4g41200, Bradi4g44550, Bradi1g11430, Bradi2g60395, Bradi4g13836, Bradi5g12466, Bradi3g40370, Bradi4g45270, Bradi3g15690, Bradi1g08310, Bradi2g56422, Bradi4g01070, Bradi1g72920, Bradi1g07991, Bradi2g62418, Bradi3g08035, Bradi5g03662, Bradi5g08363, Bradi2g24925, Bradi1g04403, Bradi4g36380, Bradi4g28230, Bradi2g54585, Bradi4g05095,
Bradi3g43601, Bradi1g72092, Bradi5g03746, Bradi3g16150, Bradi1g20150, Bradi1g33801, Bradi1g53730, Bradi2g25076, Bradi4g14990, Bradi2g51221, Bradi1g59210, Bradi1g77970, Bradi3g12847, Bradi2g48720, Bradi2g20123, Bradi4g41440, Bradi4g31336, Bradi3g38342, Bradi2g10136, Bradi1g34712, Bradi2g61882, Bradi1g00517, Bradi1g17762, Bradi3g18765, Bradi1g33680,
Bradi3g57857, Bradi3g03894, Bradi2g04940, Bradi1g15000, Bradi3g51420, Bradi4g42710, Bradi4g06840, Bradi1g58690, Bradi4g36866, Bradi1g65060, Bradi1g61220, Bradi1g71517, Bradi1g48740, Bradi2g43050, Bradi1g68472, Bradi1g61885, Bradi4g31982, Bradi1g56890, Bradi1g12715, Bradi5g21130, Bradi3g32810, Bradi5g26100, Bradi1g68843, Bradi5g17027, Bradi3g32086,
Bradi1g42530, Bradi2g32885, Bradi3g46066, Bradi1g76140, Bradi3g53233, Bradi1g15360, Bradi5g07365, Bradi4g06180, Bradi2g09420, Bradi3g11450, Bradi3g02000, Bradi1g32530, Bradi3g59147, Bradi4g44681, Bradi3g17398, Bradi5g27414, Bradi4g35557, Bradi5g21640, Bradi3g04090, Bradi1g14745, Bradi1g28816, Bradi3g48340, Bradi1g33850, Bradi1g50060, Bradi1g16700,
Bradi1g18520, Bradi5g01933, Bradi3g23341, Bradi1g21050, Bradi2g32930, Bradi2g14082, Bradi1g56660, Bradi5g03646, Bradi1g08950, Bradi3g37967, Bradi1g74083, Bradi2g00870, Bradi3g17302, Bradi1g43085, Bradi2g60161, Bradi1g76380, Bradi1g70320, Bradi2g18440, Bradi3g12242, Bradi4g00600, Bradi4g11720, Bradi1g14615, Bradi1g75123, Bradi3g53580, Bradi2g31937,
Bradi2g59836, Bradi1g04570, Bradi2g13700, Bradi1g57216, Bradi1g46230, Bradi1g55667, Bradi2g45140, Bradi1g58767, Bradi1g10130, Bradi1g61036, Bradi1g58450, Bradi3g55310, Bradi3g45337, Bradi4g01920, Bradi1g69446, Bradi1g01594, Bradi5g21933, Bradi1g36670, Bradi5g22405, Bradi1g32710, Bradi2g08905, Bradi3g04800, Bradi4g20650, Bradi3g21013, Bradi2g44600,
Bradi2g51450, Bradi2g04480, Bradi1g59930, Bradi1g01336, Bradi2g43870, Bradi4g12306, Bradi3g37580, Bradi2g36920, Bradi2g54441, Bradi4g33090, Bradi3g41440, Bradi3g49385, Bradi4g15473, Bradi1g15970, Bradi1g67170, Bradi1g17150, Bradi1g16820, Bradi4g13508, Bradi1g47910, Bradi4g21611, Bradi4g02070, Bradi1g02187, Bradi2g45070, Bradi3g41590, Bradi4g10500,
Bradi4g38500, Bradi1g62572, Bradi1g21440, Bradi3g16758, Bradi1g65390, Bradi2g12482, Bradi2g45147, Bradi5g09126, Bradi4g30785, Bradi3g44850, Bradi5g11516, Bradi2g38413, Bradi2g14520, Bradi3g28992, Bradi5g16882, Bradi3g10750, Bradi4g35520, Bradi3g00245, Bradi5g15692, Bradi4g13890, Bradi3g55330, Bradi2g43080, Bradi1g78610, Bradi3g32246, Bradi5g02320,
Bradi2g42902, Bradi1g58620, Bradi4g42496, Bradi4g10520, Bradi4g00630, Bradi1g68914, Bradi2g55797, Bradi3g34653, Bradi4g29610, Bradi4g01595, Bradi2g49460, Bradi1g71781, Bradi2g38010, Bradi5g07355, Bradi4g01350, Bradi3g15591, Bradi1g54765, Bradi4g09351, Bradi1g62945, Bradi1g64817, Bradi4g34970, Bradi4g44145, Bradi1g74997, Bradi5g07110, Bradi2g02041,
Bradi4g11597, Bradi3g35790, Bradi2g07668, Bradi2g06365, Bradi1g70523, Bradi1g08270, Bradi3g31597, Bradi3g08150, Bradi5g27100, Bradi1g33130, Bradi2g21193, Bradi4g37360, Bradi1g36270, Bradi3g01370, Bradi3g30810, Bradi1g08260, Bradi2g24323, Bradi1g25630, Bradi1g54955, Bradi1g32726, Bradi3g06570, Bradi3g26275, Bradi5g12180, Bradi2g11584, Bradi3g18200
